EMBL GEMs Massilia alkalitolerans DSM 17462: Histidine metabolism
Organism: Massilia alkalitolerans DSM 17462
15 reactions and 18 genes.
The model file names no subsystems; reactions are grouped by the subsystem or pathway that their identifiers have in BiGG, VMH, KEGG or MetaCyc, so a group may be only a fragment of its pathway.

reaction | equation | compartment | EC | gene rule | PMID
Phosphoribosylpyrophosphate synthetase | ATP + Alpha-D-Ribose 5-phosphate <=> AMP + H+ + 5-Phospho-alpha-D-ribose 1-diphosphate | cytosol | 2.7.6.1 | WP_027867206.1 | -
ATP phosphoribosyltransferase | ATP + 5-Phospho-alpha-D-ribose 1-diphosphate => Diphosphate + 1-(5-Phosphoribosyl)-ATP | cytosol | 2.4.2.17 | WP_027866450.1 | -
Phosphoribosyl-ATP pyrophosphatase | H2O + 1-(5-Phosphoribosyl)-ATP => H+ + Diphosphate + 1-(5-Phosphoribosyl)-AMP | cytosol | 3.6.1.31 | WP_027866459.1 | -
Phosphoribosyl-AMP cyclohydrolase | H2O + 1-(5-Phosphoribosyl)-AMP => 1-(5-Phosphoribosyl)-5-[(5-phosphoribosylamino)methylideneamino]imidazole-4-carboxamide | cytosol | 3.5.4.19 | WP_027866458.1 | -
1-(5-phosphoribosyl)-5-[(5-phosphoribosylamino)methylideneamino)imidazole-4-carboxamide isomerase | 1-(5-Phosphoribosyl)-5-[(5-phosphoribosylamino)methylideneamino]imidazole-4-carboxamide <=> 5-[(5-phospho-1-deoxyribulos-1-ylamino)methylideneamino]-1-(5-phosphoribosyl)imidazole-4-carboxamide | cytosol | 5.3.1.16 | WP_027866456.1 | -
Imidazole-glycerol-3-phosphate synthase | L-Glutamine + 5-[(5-phospho-1-deoxyribulos-1-ylamino)methylideneamino]-1-(5-phosphoribosyl)imidazole-4-carboxamide => 5-Amino-1-(5-Phospho-D-ribosyl)imidazole-4-carboxamide + D-erythro-1-(Imidazol-4-yl)glycerol 3-phosphate + L-Glutamate + H+ | cytosol | 4.1.3.- | WP_027866455.1 and WP_027866457.1 | -
Imidazoleglycerol-phosphate dehydratase | D-erythro-1-(Imidazol-4-yl)glycerol 3-phosphate => H2O + 3-(Imidazol-4-yl)-2-oxopropyl phosphate | cytosol | 4.2.1.19 | WP_027866454.1 | -
Histidinol-phosphate transaminase | L-Glutamate + 3-(Imidazol-4-yl)-2-oxopropyl phosphate => 2-Oxoglutarate + L-Histidinol phosphate | cytosol | 2.6.1.9 | WP_027866453.1 | -
Histidinol-phosphatase | H2O + L-Histidinol phosphate => L-Histidinol + Phosphate | cytosol | 3.1.3.15 | WP_027866667.1 | -
Histidinol dehydrogenase | H2O + L-Histidinol + 2 NAD+ => 3 H+ + L-Histidine + 2 NADH | cytosol | 1.1.1.23 | WP_027866451.1 | -
Histidase r | L-Histidine => Ammonium + Urocanate | cytosol | 4.3.1.3 | WP_027863824.1 or WP_027865396.1 or WP_027865514.1 | -
Urocanase | H2O + Urocanate => 4-Imidazolone-5-propanoate | cytosol | 4.2.1.49 | WP_027865513.1 | -
Imidazolonepropionase | H2O + 4-Imidazolone-5-propanoate => H+ + N-Formimidoyl-L-glutamate | cytosol | 3.5.2.7 | WP_027865518.1 | -
FORGLUIH | 2 H+ + H2O + N-Formimidoyl-L-glutamate => Ammonia + N-Formyl-L-glutamate | cytosol | 3.5.3.13 | WP_027865516.1 | -
N-Formyl-L-glutamate amidohydrolase | H2O + N-Formyl-L-glutamate => Formate + L-Glutamate + 2 H+ | cytosol | 3.5.1.68 | WP_027865515.1 | -